# LOV1 targets

Organism: Arabidopsis thaliana
Source: PlantRegMap

Targets from ChIP-seq or literature (1):
CO

Transcription factor gene: AT2G02450
